Lipoprotein biosynthesis (diacylglyceryl transfer) in Streptomyces wuyuanensis

Class: Protein modification. Proteins placed by automatic annotation (unreviewed entries).

Member: phosphatidylglycerol--prolipoprotein diacylglyceryl transferase (EC 2.5.1.145). Genes: lgt (SAMN05444921_104237, A0A1G9QSK5)
  L-cysteinyl-[prolipoprotein] + a 1,2-diacyl-sn-glycero-3-phospho-(1'-sn-glycerol) = an S-1,2-diacyl-sn-glyceryl-L-cysteinyl-[prolipoprotein] + sn-glycerol 1-phosphate + H(+) [RHEA:56712]
